One subsystem of EMBL GEMs Acinetobacter towneri DSM 14962 CIP 107472, a genome-scale metabolic model of Acinetobacter towneri DSM 14962 CIP 107472: 3 reactions and 2 genes.
The model file names no subsystems; reactions are grouped by the subsystem or pathway that their identifiers have in BiGG, VMH, KEGG or MetaCyc, so a group may be only a fragment of its pathway.

- Dihydroneopterin => Glycolaldehyde + 2 Amino 4 hydroxy 6 hydroxymethyl 7 8 dihydropteridine in the cytosol. Dihydroneopterin aldolase, no gene assigned.
- 4-Aminobenzoate + 2 Amino 4 hydroxy 6 hydroxymethyl 7 8 dihydropteridine => Dihydropteroate + H2O in the cytosol. Dihydropteroate synthase, encoded by WP_004972153.1.
- Chorismate + Ammonium => 4-amino-4-deoxychorismate + H2O in the cytosol. PABB (EC 2.6.1.85), encoded by WP_004975209.1.

Subsystem: Folate biosynthesis